Transferases: glycosyltransferases (EC 2.4) in the metabolic network rhea_MAIZE of Zea mays (Maize)

- anthocyanidin 3-O-glucosyltransferase: UDP + an anthocyanidin 3-O-beta-D-glucoside <=> UDP-alpha-D-glucose + an anthocyanidin [generic compartment 1]. Genes: LOC732800 or LOC732800 or LOC732800. EC 2.4.1.115
- NDP-glucose--starch glucosyltransferase: [(1->4)-alpha-D-glucosyl](n) + an NDP-alpha-D-glucose <=> [(1->4)-alpha-D-glucosyl](n+1) + a ribonucleoside 5'-diphosphate [generic compartment 1]. Genes: LOC541854. EC 2.4.1.242
- sucrose synthase: D-fructose + an NDP-alpha-D-glucose <=> sucrose + a ribonucleoside 5'-diphosphate [generic compartment 1]. Genes: LOC542365 or LOC542247. EC 2.4.1.13
- cysteine-dependent adenosine diphosphate thiazole synthase: [ADP-thiazole synthase]-L-cysteine + NAD(+) + glycine <=> [ADP-thiazole synthase]-dehydroalanine + nicotinamide + ADP-5-ethyl-4-methylthiazole-2-carboxylate + 3 H2O [generic compartment 1]. Genes: LOC542714 or LOC542715. EC 2.4.2.60
- 2,4-dihydroxy-7-methoxy-2H-1,4-benzoxazin-3(4H)-one 2-D-glucosyltransferase: UDP + H(+) + DIBOA beta-D-glucoside <=> DIBOA + UDP-alpha-D-glucose [generic compartment 1]. Genes: LOC100277344 or LOC100274317. EC 2.4.1.202
- 2,4-dihydroxy-7-methoxy-2H-1,4-benzoxazin-3(4H)-one 2-D-glucosyltransferase: UDP + H(+) + DIMBOA beta-D-glucoside <=> DIMBOA + UDP-alpha-D-glucose [generic compartment 1]. Genes: LOC100277344 or LOC100274317. EC 2.4.1.202
- indole-3-acetate beta-glucosyltransferase: UDP + 1-O-(indol-3-ylacetyl)-beta-D-glucose <=> UDP-alpha-D-glucose + (indol-3-yl)acetate [generic compartment 1]. Genes: LOC542250. EC 2.4.1.121
- sucrose-phosphate synthase: UDP + sucrose 6(F)-phosphate + H(+) <=> beta-D-fructose 6-phosphate + UDP-alpha-D-glucose [generic compartment 1]. Genes: LOC542711. EC 2.4.1.14
- cis-zeatin O-beta-D-glucosyltransferase: UDP + O-beta-D-glucosyl-cis-zeatin + H(+) <=> UDP-alpha-D-glucose + cis-zeatin [generic compartment 1]. Genes: LOC541881 or LOC103636476. EC 2.4.1.215
